Arginine biosynthesis in Polaromonas JS666

Genome GCF_000013865.1 (Betaproteobacteria); 12 of 12 orthologous groups present.

- ArgA, N-acetylglutamate synthase (COG1246; EC 2.3.1.1): BPRO_RS10380 (WP_011483012.1, 179 aa), BPRO_RS11910 (WP_011483315.1, 449 aa), BPRO_RS15060 (WP_011483931.1, 316 aa)
  L-glutamate + acetyl-CoA = N-acetyl-L-glutamate + CoA + H(+)
- ArgJ, Glutamate N-acetyltransferase (ornithine transacetylase) (COG1364; EC 2.3.1.1;EC 2.3.1.35): BPRO_RS04075 (WP_011481787.1, 413 aa)
  L-glutamate + acetyl-CoA = N-acetyl-L-glutamate + CoA + H(+); N(2)-acetyl-L-ornithine + L-glutamate = N-acetyl-L-glutamate + L-ornithine
- ArgB, N-acetylglutamate kinase (COG0548; EC 2.7.2.8): BPRO_RS11910 (WP_011483315.1, 449 aa), BPRO_RS19890 (WP_011484866.1, 305 aa)
  N-acetyl-L-glutamate + ATP = N-acetyl-L-glutamyl 5-phosphate + ADP
- ArgC, N-acetyl-gamma-glutamylphosphate reductase (COG0002; EC 1.2.1.38): BPRO_RS23415 (WP_041389041.1, 306 aa)
  N-acetyl-L-glutamate 5-semialdehyde + phosphate + NADP(+) = N-acetyl-L-glutamyl 5-phosphate + NADPH + H(+)
- ArgD, Acetylornithine aminotransferase (COG0160; EC 2.6.1.11): BPRO_RS02055 (WP_041388237.1, 430 aa), BPRO_RS14505 (WP_011483824.1, 430 aa)
  N(2)-acetyl-L-ornithine + 2-oxoglutarate = N-acetyl-L-glutamate 5-semialdehyde + L-glutamate
- ArgD, Acetylornithine aminotransferase (COG4992; EC 2.6.1.11;EC 2.6.1.17): BPRO_RS17835 (WP_011484474.1, 404 aa)
  N(2)-acetyl-L-ornithine + 2-oxoglutarate = N-acetyl-L-glutamate 5-semialdehyde + L-glutamate; N-succinyl-(2S,6S)-2,6-diaminopimelate + 2-oxoglutarate = (S)-2-succinylamino-6-oxoheptanedioate + L-glutamate
- ArgE, Acetylornithine deacetylase (COG0624; EC 3.5.1.16): BPRO_RS01885 (WP_011481350.1, 415 aa), BPRO_RS02040 (WP_011481382.1, 437 aa), BPRO_RS02080 (WP_011481390.1, 418 aa), BPRO_RS07075 (WP_011482370.1, 423 aa), BPRO_RS07080 (WP_011482371.1, 591 aa), BPRO_RS07465 (WP_011482445.1, 414 aa), BPRO_RS08570 (WP_011482656.1, 468 aa), BPRO_RS09905 (WP_011482923.1, 425 aa), BPRO_RS12555 (WP_011483442.1, 403 aa), BPRO_RS16650 (WP_041389964.1, 430 aa), BPRO_RS17045 (WP_011484314.1, 406 aa), BPRO_RS24355 (WP_011485729.1, 500 aa)
  N(2)-acetyl-L-ornithine + H2O = L-ornithine + acetate
- CarA, Carbamoylphosphate synthase small subunit (COG0505; EC 6.3.5.5): BPRO_RS13310 (WP_011483593.1, 401 aa)
  hydrogencarbonate + L-glutamine + 2 ATP + H2O = carbamoyl phosphate + L-glutamate + 2 ADP + phosphate + 2 H(+)
- CarB, Carbamoylphosphate synthase large subunit (COG0458; EC 6.3.5.5): BPRO_RS13305 (WP_011483592.1, 1076 aa)
  hydrogencarbonate + L-glutamine + 2 ATP + H2O = carbamoyl phosphate + L-glutamate + 2 ADP + phosphate + 2 H(+)
- ArgF, Ornithine carbamoyltransferase (COG0078; EC 2.1.3.3): BPRO_RS17840 (WP_041390005.1, 303 aa)
  carbamoyl phosphate + L-ornithine = L-citrulline + phosphate + H(+)
- ArgG, Argininosuccinate synthase (COG0137; EC 6.3.4.5): BPRO_RS07945 (WP_011482536.1, 446 aa)
  L-citrulline + L-aspartate + ATP = 2-(N(omega)-L-arginino)succinate + AMP + diphosphate + H(+)
- ArgH, Argininosuccinate lyase (COG0165; EC 4.3.2.1): BPRO_RS18315 (WP_011484565.1, 469 aa), BPRO_RS21925 (WP_011485263.1, 499 aa), BPRO_RS21950 (WP_157045849.1, 506 aa)
  2-(N(omega)-L-arginino)succinate = fumarate + L-arginine
